Creatine biosynthesis in Dissostichus mawsoni

Class: Amine and polyamine biosynthesis. Proteins placed by automatic annotation (unreviewed entries).

Sub-pathway: creatine from L-arginine and glycine
Step 1 of 2: glycine amidinotransferase (EC 2.1.4.1). Genes: F7725_026521 (A0A7J5X779)
  L-arginine + glycine = guanidinoacetate + L-ornithine [RHEA:13201]
